5-phospho-alpha-D-ribose 1-diphosphate biosynthesis in Pyruvatibacter mobilis

Class: Metabolic intermediate biosynthesis. Proteins placed by automatic annotation (unreviewed entries).

Sub-pathway: 5-phospho-alpha-D-ribose 1-diphosphate from D-ribose 5-phosphate (route I)
Step 1 of 1: ribose-phosphate diphosphokinase (EC 2.7.6.1). Genes: prs (GTQ45_14965, A0A845QF47)
  D-ribose 5-phosphate + ATP = 5-phospho-alpha-D-ribose 1-diphosphate + AMP + H(+) [RHEA:15609]
